Glutathione metabolism in Mucilaginibacter aquatilis

Class: Sulfur metabolism. Proteins placed by automatic annotation (unreviewed entries).

Member: gamma-glutamyltransferase (EC 2.3.2.2); glutathione gamma-glutamate hydrolase (EC 3.4.19.13). Genes: ggt (GO816_04290, A0A6I4I8L2)
  an N-terminal (5-L-glutamyl)-[peptide] + an alpha-amino acid = 5-L-glutamyl amino acid + an N-terminal L-alpha-aminoacyl-[peptide] [RHEA:23904]
  an S-substituted glutathione + H2O = an S-substituted L-cysteinylglycine + L-glutamate [RHEA:59468]
  glutathione + H2O = L-cysteinylglycine + L-glutamate [RHEA:28807]
